A KEGG organism pathway
Organism: Pelodiscus sinensis (Chinese soft-shelled turtle) (Eukaryotes > Animals > Reptiles > Testudines)
Derived from the reference map by orthology, which does not show that the pathway is active here.

## Reaction sequence 1
1) 1-Phosphatidyl-D-myo-inositol => 1-Phosphatidyl-1D-myo-inositol 4-phosphate. ATP + 1-Phosphatidyl-D-myo-inositol <=> ADP + 1-Phosphatidyl-1D-myo-inositol 4-phosphate (R03361, EC 2.7.1.67). Catalysed by phosphatidylinositol 4-kinase A: PI4KA (102455675); phosphatidylinositol 4-kinase type 2: PI4K2B (102445475); phosphatidylinositol 4-kinase B: PI4KB (102450922).
2) 1-Phosphatidyl-1D-myo-inositol 4-phosphate => 1-Phosphatidyl-D-myo-inositol 4,5-bisphosphate. ATP + 1-Phosphatidyl-1D-myo-inositol 4-phosphate <=> ADP + 1-Phosphatidyl-D-myo-inositol 4,5-bisphosphate (R03469, EC 2.7.1.68). Catalysed by 1-phosphatidylinositol-4-phosphate 5-kinase: PIP5K1A (102450458), PIP5K1C (102455751), PIP5K1B (102459615); phosphatidylinositol-4-phosphate 5-kinase-like protein 1: PIP5KL1 (102443541).
3) 1-Phosphatidyl-D-myo-inositol 4,5-bisphosphate => D-myo-Inositol 1,4,5-trisphosphate. 1-Phosphatidyl-D-myo-inositol 4,5-bisphosphate + H2O <=> D-myo-Inositol 1,4,5-trisphosphate + 1,2-Diacyl-sn-glycerol (R03435, EC 3.1.4.11). Catalysed by phosphatidylinositol phospholipase C, gamma-1: PLCG1 (102459944), 102461099; phosphatidylinositol phospholipase C, delta: PLCD1 (102455868), PLCD4 (102459349); phosphatidylinositol phospholipase C, beta: PLCB3 (102449462), PLCB4 (102455767), PLCB1 (102460883), PLCB2 (102461092); phosphatidylinositol phospholipase C, gamma-2: PLCG2 (102454220); phosphatidylinositol phospholipase C, epsilon: PLCE1 (102447740); phosphatidylinositol phospholipase C, zeta: PLCZ1 (102463553); phosphatidylinositol phospholipase C, eta: PLCH2 (102452900), PLCH1 (102463994).
4) D-myo-Inositol 1,4,5-trisphosphate => 1D-myo-Inositol 1,3,4,5-tetrakisphosphate. ATP + D-myo-Inositol 1,4,5-trisphosphate <=> ADP + 1D-myo-Inositol 1,3,4,5-tetrakisphosphate (R03433, EC 2.7.1.127). Catalysed by 1D-myo-inositol-triphosphate 3-kinase: ITPKA (102449610), 102452199, ITPKB (102460257).

## Reaction sequence 2
1) 1D-myo-Inositol 1,3,4,5-tetrakisphosphate => 1D-myo-Inositol 1,3,4-trisphosphate. 1D-myo-Inositol 1,3,4,5-tetrakisphosphate + H2O <=> 1D-myo-Inositol 1,3,4-trisphosphate + Orthophosphate (R03430, EC 3.1.3.56). Catalysed by inositol polyphosphate 5-phosphatase INPP5A: INPP5A (102447470); inositol polyphosphate 5-phosphatase INPP5J/K: INPP5J (102451462), INPP5K (102464080).
2) 1D-myo-Inositol 1,3,4-trisphosphate => D-myo-Inositol 3,4-bisphosphate. 1D-myo-Inositol 1,3,4-trisphosphate + H2O <=> D-myo-Inositol 3,4-bisphosphate + Orthophosphate (R03427, EC 3.1.3.57). Catalysed by inositol polyphosphate 1-phosphatase: 102452926.
3) D-myo-Inositol 3,4-bisphosphate => 1D-myo-Inositol 3-phosphate. D-myo-Inositol 3,4-bisphosphate + H2O <=> 1D-myo-Inositol 3-phosphate + Orthophosphate (R04372, EC 3.1.3.66). Catalysed by inositol polyphosphate-4-phosphatase: INPP4B (102454053), INPP4A (102462079).
4) 1D-myo-Inositol 3-phosphate => myo-Inositol. 1D-myo-Inositol 3-phosphate + H2O <=> myo-Inositol + Orthophosphate (R01187, EC 3.1.3.25). Catalysed by myo-inositol-1(or 4)-monophosphatase: IMPA1 (102448525), IMPA2 (102454529).

## Reaction sequence 3
1) 1D-myo-Inositol 1,3,4-trisphosphate => 1D-myo-Inositol 1,3,4,6-tetrakisphosphate. ATP + 1D-myo-Inositol 1,3,4-trisphosphate <=> ADP + 1D-myo-Inositol 1,3,4,6-tetrakisphosphate (R03429, EC 2.7.1.159). Catalysed by inositol-1,3,4-trisphosphate 5/6-kinase / inositol-tetrakisphosphate 1-kinase: ITPK1 (102452019), 112546611.
2) 1D-myo-Inositol 1,3,4,6-tetrakisphosphate => 1D-myo-Inositol 1,3,4,5,6-pentakisphosphate. ATP + 1D-myo-Inositol 1,3,4,6-tetrakisphosphate <=> ADP + 1D-myo-Inositol 1,3,4,5,6-pentakisphosphate (R03478, EC 2.7.1.140). Catalysed by inositol-polyphosphate multikinase: IPMK (102448749).
3) 1D-myo-Inositol 1,3,4,5,6-pentakisphosphate => Phytic acid. Phytic acid + ADP <=> 1D-myo-Inositol 1,3,4,5,6-pentakisphosphate + ATP (R05202, EC 2.7.1.158). Catalysed by inositol-pentakisphosphate 2-kinase: IPPK (102449945).

## Further reactions
  1-Phosphatidyl-D-myo-inositol => Inositol 1-phosphate. 1-Phosphatidyl-D-myo-inositol + H2O <=> Inositol 1-phosphate + 1,2-Diacyl-sn-glycerol (R03332, EC 3.1.4.11). Catalysed by phosphatidylinositol phospholipase C, gamma-1: PLCG1, 102461099; phosphatidylinositol phospholipase C, delta: PLCD1, PLCD4; phosphatidylinositol phospholipase C, beta: PLCB3, PLCB4, PLCB1, PLCB2; phosphatidylinositol phospholipase C, gamma-2: PLCG2; phosphatidylinositol phospholipase C, epsilon: PLCE1; phosphatidylinositol phospholipase C, zeta: PLCZ1; phosphatidylinositol phospholipase C, eta: PLCH2, PLCH1.
  Inositol 1-phosphate => myo-Inositol. Inositol 1-phosphate + H2O <=> myo-Inositol + Orthophosphate (R01185, EC 3.1.3.25). Catalysed by myo-inositol-1(or 4)-monophosphatase: IMPA1, IMPA2.
  3-Oxopropanoate => Acetyl-CoA. 3-Oxopropanoate + CoA + NAD+ <=> Acetyl-CoA + CO2 + NADH + H+ (R00705, EC 1.2.1.18, 1.2.1.27). Catalysed by malonate-semialdehyde dehydrogenase (acetylating) / methylmalonate-semialdehyde dehydrogenase: ALDH6A1 (102461876).
  3-Oxopropanoate => Acetyl-CoA. 3-Oxopropanoate + CoA + NADP+ <=> Acetyl-CoA + CO2 + NADPH + H+ (R00706, EC 1.2.1.18). Catalysed by malonate-semialdehyde dehydrogenase (acetylating) / methylmalonate-semialdehyde dehydrogenase: ALDH6A1.
  Glycerone phosphate => D-Glyceraldehyde 3-phosphate. D-Glyceraldehyde 3-phosphate <=> Glycerone phosphate (R01015, EC 5.3.1.1). Catalysed by triosephosphate isomerase (TIM): TPI1 (102452390).
  myo-Inositol => D-Glucuronate. myo-Inositol + Oxygen <=> D-Glucuronate + H2O (R01184, EC 1.13.99.1). Catalysed by inositol oxygenase: MIOX (102444630).
  myo-Inositol => 1-Phosphatidyl-D-myo-inositol. CDP-diacylglycerol + myo-Inositol <=> CMP + 1-Phosphatidyl-D-myo-inositol (R01802, EC 2.7.8.11). Catalysed by CDP-diacylglycerol--inositol 3-phosphatidyltransferase: CDIPT (102461027).
  1-Phosphatidyl-D-myo-inositol => 1-Phosphatidyl-1D-myo-inositol 3-phosphate. ATP + 1-Phosphatidyl-D-myo-inositol <=> ADP + 1-Phosphatidyl-1D-myo-inositol 3-phosphate (R03362, EC 2.7.1.137, 2.7.1.154). Catalysed by phosphatidylinositol 3-kinase: PIK3C3 (102445385); phosphatidylinositol-4-phosphate 3-kinase: PIK3C2B (102449395), PIK3C2A (102453034), PIK3C2G (102462105).
  1-Phosphatidyl-1D-myo-inositol 3-phosphate => 1-Phosphatidyl-D-myo-inositol. 1-Phosphatidyl-1D-myo-inositol 3-phosphate + H2O <=> 1-Phosphatidyl-D-myo-inositol + Orthophosphate (R03363, EC 3.1.3.64, 3.1.3.67). Catalysed by myotubularin: MTM1 (102444590); phosphatidylinositol-3,4,5-trisphosphate 3-phosphatase and dual-specificity protein phosphatase PTEN: PTEN (102443573).
  Phosphatidylinositol-3,4,5-trisphosphate => 1-Phosphatidyl-D-myo-inositol 4,5-bisphosphate. Phosphatidylinositol-3,4,5-trisphosphate + H2O <=> 1-Phosphatidyl-D-myo-inositol 4,5-bisphosphate + Orthophosphate (R04513, EC 3.1.3.67). Catalysed by phosphatidylinositol-3,4,5-trisphosphate 3-phosphatase and dual-specificity protein phosphatase PTEN: PTEN.
  1-Phosphatidyl-D-myo-inositol 4,5-bisphosphate => 1-Phosphatidyl-1D-myo-inositol 4-phosphate. 1-Phosphatidyl-D-myo-inositol 4,5-bisphosphate + H2O <=> 1-Phosphatidyl-1D-myo-inositol 4-phosphate + Orthophosphate (R04404, EC 3.1.3.36). Catalysed by inositol polyphosphate 5-phosphatase INPP5B/F: INPP5B (102449725), OCRL (102460113); inositol polyphosphate 5-phosphatase INPP5E: INPP5E (102446991); synaptojanin: SYNJ2 (102461279), SYNJ1 (102463325).
  1-Phosphatidyl-1D-myo-inositol 4-phosphate => 1-Phosphatidyl-1D-myo-inositol 3,4-bisphosphate. ATP + 1-Phosphatidyl-1D-myo-inositol 4-phosphate <=> ADP + 1-Phosphatidyl-1D-myo-inositol 3,4-bisphosphate (R05795, EC 2.7.1.154). Catalysed by phosphatidylinositol-4-phosphate 3-kinase: PIK3C2B, PIK3C2A, PIK3C2G.
  1-Phosphatidyl-1D-myo-inositol 3,4-bisphosphate => 1-Phosphatidyl-1D-myo-inositol 3-phosphate. 1-Phosphatidyl-1D-myo-inositol 3,4-bisphosphate + H2O <=> 1-Phosphatidyl-1D-myo-inositol 3-phosphate + Orthophosphate (R07299, EC 3.1.3.66). Catalysed by inositol polyphosphate-4-phosphatase: INPP4B, INPP4A.
  1-Phosphatidyl-1D-myo-inositol 3-phosphate => 1-Phosphatidyl-1D-myo-inositol 3,5-bisphosphate. ATP + 1-Phosphatidyl-1D-myo-inositol 3-phosphate <=> ADP + 1-Phosphatidyl-1D-myo-inositol 3,5-bisphosphate (R05802, EC 2.7.1.150). Catalysed by 1-phosphatidylinositol-3-phosphate 5-kinase: PIKFYVE (102459996).
  1-Phosphatidyl-1D-myo-inositol 3,5-bisphosphate => 1-Phosphatidyl-1D-myo-inositol 5-phosphate. 1-Phosphatidyl-1D-myo-inositol 3,5-bisphosphate + H2O <=> 1-Phosphatidyl-1D-myo-inositol 5-phosphate + Orthophosphate (R10928, EC 3.1.3.95). Catalysed by myotubularin: MTM1; myotubularin-related protein 1/2: MTMR1 (102444807), MTMR2 (102447518); myotubularin-related protein 3/4: MTMR4 (102443507), MTMR3 (102444511); myotubularin-related protein 6/7/8: MTMR8 (102443874), MTMR7 (102450271), MTMR6 (102451171); myotubularin-related protein 14: MTMR14 (102446720).
  1-Phosphatidyl-1D-myo-inositol 5-phosphate => 1-Phosphatidyl-D-myo-inositol 4,5-bisphosphate. ATP + 1-Phosphatidyl-1D-myo-inositol 5-phosphate <=> ADP + 1-Phosphatidyl-D-myo-inositol 4,5-bisphosphate (R05803, EC 2.7.1.149). Catalysed by 1-phosphatidylinositol-5-phosphate 4-kinase: PIP4K2A (102450551), PIP4K2C (102457752), PIP4K2B (102461001).
  1-Phosphatidyl-D-myo-inositol 4,5-bisphosphate => Phosphatidylinositol-3,4,5-trisphosphate. ATP + 1-Phosphatidyl-D-myo-inositol 4,5-bisphosphate <=> ADP + Phosphatidylinositol-3,4,5-trisphosphate (R04545, EC 2.7.1.153). Catalysed by phosphatidylinositol-4,5-bisphosphate 3-kinase catalytic subunit alpha/beta/delta: PIK3CA (102448624), PIK3CD (102459577), PIK3CB (102461096), 102462482; phosphatidylinositol-4,5-bisphosphate 3-kinase catalytic subunit gamma: PIK3CG (102460136).
  Phosphatidylinositol-3,4,5-trisphosphate => 1-Phosphatidyl-1D-myo-inositol 3,4-bisphosphate. Phosphatidylinositol-3,4,5-trisphosphate + H2O <=> 1-Phosphatidyl-1D-myo-inositol 3,4-bisphosphate + Orthophosphate (R09827, EC 3.1.3.36, 3.1.3.86). Catalysed by inositol polyphosphate 5-phosphatase INPP5B/F: INPP5B, OCRL; phosphatidylinositol-3,4,5-trisphosphate 5-phosphatase 1: INPP5D (102462454); phosphatidylinositol-3,4,5-trisphosphate 5-phosphatase 2: INPPL1 (102448035), 102448772; inositol polyphosphate 5-phosphatase INPP5E: INPP5E; synaptojanin: SYNJ2, SYNJ1.
  1-Phosphatidyl-1D-myo-inositol 3,5-bisphosphate => 1-Phosphatidyl-1D-myo-inositol 3-phosphate. 1-Phosphatidyl-1D-myo-inositol 3,5-bisphosphate + H2O <=> 1-Phosphatidyl-1D-myo-inositol 3-phosphate + Orthophosphate (R12124, EC 3.1.3.-). Catalysed by phosphatidylinositol 3,5-bisphosphate 5-phosphatase: FIG4 (102451110).
  1-Phosphatidyl-1D-myo-inositol 4-phosphate => 1-Phosphatidyl-D-myo-inositol. 1-Phosphatidyl-1D-myo-inositol 4-phosphate + H2O <=> 1-Phosphatidyl-D-myo-inositol + Orthophosphate (R11680, EC 3.1.3.-). Catalysed by phosphatidylinositol 4-phosphatase: SACM1L (102453450); phosphatidylinositol 4-phosphatase: INPP5F (102463273).
  D-myo-Inositol 1,4,5-trisphosphate => 1D-myo-Inositol 1,4-bisphosphate. D-myo-Inositol 1,4,5-trisphosphate + H2O <=> 1D-myo-Inositol 1,4-bisphosphate + Orthophosphate (R03394, EC 3.1.3.56). Catalysed by inositol polyphosphate 5-phosphatase INPP5A: INPP5A; inositol polyphosphate 5-phosphatase INPP5J/K: INPP5J, INPP5K.
  1D-myo-Inositol 1,4-bisphosphate => myo-Inositol 4-phosphate. 1D-myo-Inositol 1,4-bisphosphate + H2O <=> myo-Inositol 4-phosphate + Orthophosphate (R03393, EC 3.1.3.57). Catalysed by inositol polyphosphate 1-phosphatase: 102452926.
  myo-Inositol 4-phosphate => myo-Inositol. myo-Inositol 4-phosphate + H2O <=> myo-Inositol + Orthophosphate (R01186, EC 3.1.3.25). Catalysed by myo-inositol-1(or 4)-monophosphatase: IMPA1, IMPA2.
  D-myo-Inositol 1,4,5-trisphosphate => 1D-myo-Inositol 1,4,5,6-tetrakisphosphate. ATP + D-myo-Inositol 1,4,5-trisphosphate <=> ADP + 1D-myo-Inositol 1,4,5,6-tetrakisphosphate (R05800, EC 2.7.1.151). Catalysed by inositol-polyphosphate multikinase: IPMK.
  1D-myo-Inositol 1,4,5,6-tetrakisphosphate => 1D-myo-Inositol 1,3,4,5,6-pentakisphosphate. ATP + 1D-myo-Inositol 1,4,5,6-tetrakisphosphate <=> ADP + 1D-myo-Inositol 1,3,4,5,6-pentakisphosphate (R05801, EC 2.7.1.151). Catalysed by inositol-polyphosphate multikinase: IPMK.
  1D-myo-Inositol 1,3,4,5-tetrakisphosphate => D-myo-Inositol 1,4,5-trisphosphate. 1D-myo-Inositol 1,3,4,5-tetrakisphosphate + H2O <=> D-myo-Inositol 1,4,5-trisphosphate + Orthophosphate (R03434, EC 3.1.3.62). Catalysed by multiple inositol-polyphosphate phosphatase / 2,3-bisphosphoglycerate 3-phosphatase: MINPP1 (102458605).
  1D-myo-Inositol 1,3,4-trisphosphate => 1D-myo-Inositol 1,3,4,5-tetrakisphosphate. ATP + 1D-myo-Inositol 1,3,4-trisphosphate <=> ADP + 1D-myo-Inositol 1,3,4,5-tetrakisphosphate (R03428, EC 2.7.1.159). Catalysed by inositol-1,3,4-trisphosphate 5/6-kinase / inositol-tetrakisphosphate 1-kinase: ITPK1, 112546611.
  Phytic acid => 1-Diphosinositol pentakisphosphate. ATP + Phytic acid <=> ADP + 1-Diphosinositol pentakisphosphate (R05799, EC 2.7.4.24). Catalysed by inositol-hexakisphosphate/diphosphoinositol-pentakisphosphate 1-kinase: PPIP5K1 (102459058), PPIP5K2 (102461289).
  1-Diphosinositol pentakisphosphate => 1D-myo-Inositol 1,5-bis(diphosphate) 2,3,4,6-tetrakisphosphate. ATP + 1-Diphosinositol pentakisphosphate <=> ADP + 1D-myo-Inositol 1,5-bis(diphosphate) 2,3,4,6-tetrakisphosphate (R10548, EC 2.7.4.21). Catalysed by inositol-hexakisphosphate 5-kinase: IP6K3 (102450079), IP6K2 (102452503), IP6K1 (102463983).
  Phytic acid => 5-PP-InsP5. ATP + Phytic acid <=> ADP + 5-PP-InsP5 (R09087, EC 2.7.4.21). Catalysed by inositol-hexakisphosphate 5-kinase: IP6K3, IP6K2, IP6K1.
  5-PP-InsP5 => 1D-myo-Inositol 1,5-bis(diphosphate) 2,3,4,6-tetrakisphosphate. ATP + 5-PP-InsP5 <=> ADP + 1D-myo-Inositol 1,5-bis(diphosphate) 2,3,4,6-tetrakisphosphate (R08964, EC 2.7.4.24). Catalysed by inositol-hexakisphosphate/diphosphoinositol-pentakisphosphate 1-kinase: PPIP5K1, PPIP5K2.
  D-myo-Inositol 1,3-bisphosphate => Inositol 1-phosphate. D-myo-Inositol 1,3-bisphosphate + H2O <=> Inositol 1-phosphate + Orthophosphate (R03330, EC 3.1.3.64). Catalysed by myotubularin: MTM1.
  1D-myo-Inositol 3,4,5,6-tetrakisphosphate <=> 1D-myo-Inositol 1,3,4,5,6-pentakisphosphate. ATP + 1D-myo-Inositol 3,4,5,6-tetrakisphosphate <=> ADP + 1D-myo-Inositol 1,3,4,5,6-pentakisphosphate (R03479, EC 2.7.1.134). Catalysed by inositol-1,3,4-trisphosphate 5/6-kinase / inositol-tetrakisphosphate 1-kinase: ITPK1, 112546611.
  D-Glucose 6-phosphate <=> 1D-myo-Inositol 3-phosphate (R07324, EC 5.5.1.4). Catalysed by myo-inositol-1-phosphate synthase: ISYNA1 (102451456).

Name of this pathway: Inositol phosphate metabolism - Pelodiscus sinensis (Chinese soft-shelled turtle)
KEGG pathway pss00562
Class: Metabolism > Carbohydrate metabolism

## Modules complete in this genome
  Inositol phosphate metabolism, PI=> PIP2 => Ins(1,4,5)P3 => Ins(1,3,4,5)P4 (M00130)
  Inositol phosphate metabolism, Ins(1,3,4,5)P4 => Ins(1,3,4)P3 => myo-inositol (M00131)
  Inositol phosphate metabolism, Ins(1,3,4)P3 => phytate (M00132)
